Isopentenyl diphosphate biosynthesis via mevalonate pathway in Erysipelothrix rhusiopathiae ATCC 19414

Class: Isoprenoid biosynthesis. Proteins placed by automatic annotation (unreviewed entries).

Other members. Genes: mvk (HMPREF0357_10847, E7FX92), mvaK2 (HMPREF0357_10849, E7FX94)
